AGORA2 Haemophilus influenzae Hi375: Vitamin B2 metabolism
Organism: Haemophilus influenzae Hi375
12 reactions and 11 genes.
Reactions are grouped by the subsystem they have in other AGORA2 strains.

reaction | equation | compartment | EC | gene rule | PMID
3,4-Dihydroxy-2-butanone-4-phosphate synthase | D-ribulose 5-phosphate(2-) => 3,4-dihydroxy-2-butanone 4-phosphate + Formate + proton | cytoplasm | 4.1.99.12 | Haemophilus_influenzae_Hi375__.RAST.CDS.226 and Haemophilus_influenzae_Hi375__.RAST.CDS.856 | -
riboflavin synthase | 4-(1-D-Ribitylamino)-5-aminouracil + 3,4-dihydroxy-2-butanone 4-phosphate => 6,7-Dimethyl-8-(1-D-ribityl)lumazine + 2 Water + hydrogenphosphate | cytoplasm | 2.5.1.9 | Haemophilus_influenzae_Hi375__.RAST.CDS.1463 | -
riboflavin synthase | 2 6,7-Dimethyl-8-(1-D-ribityl)lumazine => 4-(1-D-Ribitylamino)-5-aminouracil + Riboflavin | cytoplasm | 2.5.1.9 | Haemophilus_influenzae_Hi375__.RAST.CDS.1563 | -
Riboflavin Kinase | ATP + Riboflavin => ADP + FMN + proton | cytoplasm | 2.7.1.26 | Haemophilus_influenzae_Hi375__.RAST.CDS.28 and Haemophilus_influenzae_Hi375__.RAST.CDS.28 | -
FMN Adenylyltransferase | ATP + FMN + proton => Flavin adenine dinucleotide oxidized + Diphosphate | cytoplasm | 2.7.7.2 | Haemophilus_influenzae_Hi375__.RAST.CDS.28 and Haemophilus_influenzae_Hi375__.RAST.CDS.28 | -
Ferroxidase | 4 Fe2+ + 4 proton + O2 => 4 Fe3+ + 2 Water | cytoplasm | 1.16.3.1 | Haemophilus_influenzae_Hi375__.RAST.CDS.1281 | -
GTP cyclohydrolase II | GTP + 3 Water => 2,5-Diamino-6-hydroxy-4-(5-phosphoribosylamino)-pyrimidine + Formate + 2 proton + Diphosphate | cytoplasm | 3.5.4.25 | Haemophilus_influenzae_Hi375__.RAST.CDS.856 | -
diaminohydroxyphosphoribosylaminopyrimidine deaminase | 2,5-Diamino-6-hydroxy-4-(5-phosphoribosylamino)-pyrimidine + Water + proton => 5-Amino-6-(5-phosphoribosylamino)uracil + Ammonium | cytoplasm | 3.5.4.26 | Haemophilus_influenzae_Hi375__.RAST.CDS.48 and Haemophilus_influenzae_Hi375__.RAST.CDS.48 | -
5-amino-6-(5-phosphoribosylamino)uracil reductase | 5-Amino-6-(5-phosphoribosylamino)uracil + proton + Nicotinamide adenine dinucleotide phosphate - reduced => 5-Amino-6-(5-phosphoribitylamino)uracil + Nicotinamide adenine dinucleotide phosphate | cytoplasm | 1.1.1.193 | Haemophilus_influenzae_Hi375__.RAST.CDS.48 | -
pyrimidine phosphatase | 5-Amino-6-(5-phosphoribitylamino)uracil + Water => 4-(1-D-Ribitylamino)-5-aminouracil + hydrogenphosphate | cytoplasm | 3.1.3.- | - | -
GTP diphosphokinase | ATP + GTP => AMP + Guanosine 3-diphosphate 5-triphosphate + proton | cytoplasm | 2.7.6.5 | Haemophilus_influenzae_Hi375__.RAST.CDS.731 or Haemophilus_influenzae_Hi375__.RAST.CDS.1069 | -
5-Nucleotidase (dTMP) | Water + NMN => hydrogenphosphate + N-Ribosylnicotinamide | cytoplasm | 3.1.3.35, 3.1.3.5, 3.1.3.89 | Haemophilus_influenzae_Hi375__.RAST.CDS.861 or Haemophilus_influenzae_Hi375__.RAST.CDS.500 | -

Genes: Haemophilus_influenzae_Hi375__.RAST.CDS.48, Haemophilus_influenzae_Hi375__.RAST.CDS.226, Haemophilus_influenzae_Hi375__.RAST.CDS.856, Haemophilus_influenzae_Hi375__.RAST.CDS.1281, Haemophilus_influenzae_Hi375__.RAST.CDS.28, Haemophilus_influenzae_Hi375__.RAST.CDS.731, Haemophilus_influenzae_Hi375__.RAST.CDS.1069, Haemophilus_influenzae_Hi375__.RAST.CDS.861, Haemophilus_influenzae_Hi375__.RAST.CDS.500, Haemophilus_influenzae_Hi375__.RAST.CDS.1463, Haemophilus_influenzae_Hi375__.RAST.CDS.1563